EMBL GEMs Deinococcus phoenicis 1P10ME: Nitrogen metabolism
Organism: Deinococcus phoenicis 1P10ME
9 reactions and 6 genes.
The model file names no subsystems; reactions are grouped by the subsystem or pathway that their identifiers have in BiGG, VMH, KEGG or MetaCyc, so a group may be only a fragment of its pathway.

- Agmatine + H2O -> H+ + Ammonium + N-Carbamoylputrescine in the cytosol. Agmatine deaminase (EC 3.5.3.12), encoded by WP_081790741.1.
- 2 H+ + 2 H2O + N-Carbamoylputrescine -> Bicarbonate + Ammonium + Putrescine in the cytosol. N-carbamoylputrescine amidohydrolase, no gene assigned.
- Allantoin + H2O -> Allantoate + H+ in the cytosol. Allantoinase (EC 3.5.2.5), encoded by WP_034353972.1.
- CO2 + 5,10-Methylenetetrahydrofolate + NADH + Ammonium -> Glycine + NAD+ + 5,6,7,8-Tetrahydrofolate in the cytosol. GLYCL 2 (EC 2.1.2.10), encoded by WP_034354925.1.
- CO2 + H2O <-> Carbonic acid in the cytosol. Carboxylic acid dissociation, encoded by WP_034355602.1.
- NADH + 2 Nitric oxide + 2 O2 -> H+ + NAD+ + 2 Nitrate in the cytosol. Nitric oxide dioxygenase (EC 1.14.12.17), encoded by WP_034352932.1.
- NADPH + 2 Nitric oxide + 2 O2 -> H+ + NADP+ + 2 Nitrate in the cytosol. Nitric oxide dioxygenase (EC 1.14.12.17), encoded by WP_034352932.1.
- 3 Ubiquinol-8 [cytosol] + 2 H+ [periplasm] + Nitrite [periplasm] -> 3 Ubiquinone-8 [cytosol] + 2 H2O [periplasm] + Ammonium [periplasm]. Nitrite Reductase (Ubiquinole-8, periplasm), no gene assigned.
- 2 H+ + H2O + (-)-Ureidoglycolate -> CO2 + Glyoxylate + 2 Ammonium in the cytosol. Ureidoglycolate hydrolase (EC 3.5.3.19), encoded by WP_034357966.1.

Genes: WP_081790741.1, WP_034353972.1, WP_034354925.1, WP_034355602.1, WP_034352932.1, WP_034357966.1